Organism: Oryza sativa ssp. indica
Source: MapMan bin assignment (PLAZA 5.0)

Genes assigned to this bin (5):
OsR498G0816046500.01, OsR498G0816046100.01, OsR498G0816045500.01, OsR498G0816045900.01, OsR498G0408082300.01

MapMan bin: Protein biosynthesis > organelle machinery > mitochondrial ribosome > large ribosomal subunit proteome > component mtRPL27
Identifier: 17.7.1.1.24
Parent bin: Protein biosynthesis > organelle machinery > mitochondrial ribosome > large ribosomal subunit proteome
